(R)-mevalonate biosynthesis in Aspergillus saccharolyticus JOP 1030-1

Class: Metabolic intermediate biosynthesis. Proteins placed by automatic annotation (unreviewed entries).

Sub-pathway: (R)-mevalonate from acetyl-CoA
Step 3 of 3: hydroxymethylglutaryl-CoA reductase (NADPH) (EC 1.1.1.34). Genes: BP01DRAFT_406115 (A0A318ZLU9), BP01DRAFT_379484 (A0A318ZNC6)
  (R)-mevalonate + 2 NADP(+) + CoA = (3S)-3-hydroxy-3-methylglutaryl-CoA + 2 NADPH + 2 H(+) [RHEA:15989]
